Fructose and mannose metabolism in Lactobacillus johnsonii ERR2221124
Subsystem of AGORA2 Lactobacillus johnsonii ERR2221124, a genome-scale metabolic model of Lactobacillus johnsonii ERR2221124, version 2.01. It holds 4 reactions and 4 genes.
Reactions are grouped by the subsystem they have in other AGORA2 strains.

reaction | equation | compartment | EC | gene rule | PMID
D-Fructose 1-Phosphate D-Glyceraldehyde-3-Phosphate-Lyase | D-Fructose 1-phosphate <-> Dihydroxyacetone phosphate + D-Glyceraldehyde | cytoplasm | 4.1.2.13 | ERR2221124.contigs.RAST.CDS.1450 | -
Hexokinase (D-Fructose:ATP) | ATP + D-Fructose -> ADP + D-Fructose 6-phosphate + H+ | cytoplasm | 2.7.1.1, 2.7.1.4 | ERR2221124.contigs.RAST.CDS.1096 | -
D-Fructose-6-phosphate D-erythrose-4-phosphate-lyase | D-Fructose 6-phosphate + phosphate -> Acetyl phosphate + D-Erythrose 4-phosphate + H2O | cytoplasm | 4.1.2.22 | ERR2221124.contigs.RAST.CDS.1804 | -
Mannose-6-Phosphate Isomerase | D-Mannose 6-phosphate <-> D-Fructose 6-phosphate | cytoplasm | 5.3.1.8 | ERR2221124.contigs.RAST.CDS.751 | -